Protein translocation > nucleus > nucleocytoplasmic transport > Ran-activating protein (Ran-GAP)
Durio zibethinus, MapMan bin assignment (PLAZA 5.0)

Identifier: 23.5.1.4
Parent bin: Protein translocation > nucleus > nucleocytoplasmic transport

Genes assigned to this bin (4):
Duzib133G0175 Duzib138G0786 Duzib151G0592 Duzib212G0180
